A KEGG organism pathway
Organism: Flavobacterium sediminis (Prokaryotes > Bacteria > Bacteroidota > Flavobacterium)
Genes are placed on KEGG's reference pathway by orthology. The organism may not use every step.
Only part of this genome's gene assignments is listed here.

## Reaction sequence 1
1. D-Galacturonate <=> D-Tagaturonate (R01983, EC 5.3.1.12). Catalysed by glucuronate isomerase: DI487_14810.
2. D-Tagaturonate => D-Altronate. D-Altronate + NAD+ <=> D-Tagaturonate + NADH + H+ (R02555, EC 1.1.1.58). Catalysed by tagaturonate reductase: DI487_14835.
3. D-Altronate => 2-Dehydro-3-deoxy-D-gluconate. D-Altronate <=> 2-Dehydro-3-deoxy-D-gluconate + H2O (R01540, EC 4.2.1.7). Catalysed by altronate hydrolase: DI487_14840.
4. 2-Dehydro-3-deoxy-D-gluconate <=> 2-Dehydro-3-deoxy-6-phospho-D-gluconate. ATP + 2-Dehydro-3-deoxy-D-gluconate <=> ADP + 2-Dehydro-3-deoxy-6-phospho-D-gluconate (R01541, EC 2.7.1.45). Catalysed by 2-dehydro-3-deoxygluconokinase: DI487_14820.
5. 2-Dehydro-3-deoxy-6-phospho-D-gluconate <=> Pyruvate + D-Glyceraldehyde 3-phosphate. 2-Dehydro-3-deoxy-6-phospho-D-gluconate <=> D-Glyceraldehyde 3-phosphate + Pyruvate (R05605, EC 4.1.2.14). Catalysed by 2-dehydro-3-deoxyphosphogluconate aldolase / (4S)-4-hydroxy-2-oxoglutarate aldolase: DI487_14825.

## Further reactions
* UDP-glucose <=> UDP-glucuronate. UDP-glucose + H2O + 2 NAD+ <=> UDP-glucuronate + 2 NADH + 2 H+ (R00286, EC 1.1.1.22). Catalysed by UDPglucose 6-dehydrogenase: DI487_03750.
* Pectin => Pectate. Pectin + n H2O <=> n Methanol + Pectate (R02362, EC 3.1.1.11). Catalysed by pectinesterase: pelA (DI487_14880).
* D-Glucuronate <=> D-Fructuronate (R01482, EC 5.3.1.12). Catalysed by glucuronate isomerase: DI487_14810.
* 5-Dehydro-4-deoxy-D-glucuronate <=> (4S)-4,6-Dihydroxy-2,5-dioxohexanoate (R04383, EC 5.3.1.17). Catalysed by 4-deoxy-L-threo-5-hexosulose-uronate ketol-isomerase: DI487_14800.
* D-Ribulose 5-phosphate <=> D-Xylulose 5-phosphate (R01529, EC 5.1.3.1). Catalysed by ribulose-phosphate 3-epimerase: DI487_09755.

The pathway described above: Pentose and glucuronate interconversions - Flavobacterium sediminis
KEGG pathway fse00040
Class: Metabolism > Carbohydrate metabolism

## Modules complete in this genome
* Galacturonate degradation, bacteria, galacturonate => pyruvate + glyceraldehyde-3P (M00631)
